MapMan bin: Cellular respiration > glycolysis > cytosolic glycolysis > fructose-bisphosphate aldolase (FBA)
Species: Amborella trichopoda
Database: MapMan bin assignment (PLAZA 5.0)
Identifier: 2.1.1.2
Parent bin: Cellular respiration > glycolysis > cytosolic glycolysis

Genes assigned to this bin (2):
- ATR0820G121
- ATR0751G049
